A KEGG organism pathway
Organism: Rhodopirellula sp. P2 (Prokaryotes > Bacteria > Planctomycetota > Rhodopirellula)
Genes are placed on KEGG's reference pathway by orthology. The organism may not use every step.
Only part of this genome's gene assignments is listed here.

Reaction sequence 1:
Step 1: Chorismate => 3-[(1-Carboxyvinyl)oxy]benzoate. Chorismate <=> 3-[(1-Carboxyvinyl)oxy]benzoate + H2O (R10666, EC 4.2.1.151). Catalysed by chorismate dehydratase: PSR62_17220.
Step 2: 3-[(1-Carboxyvinyl)oxy]benzoate => 6-Amino-6-deoxyfutalosine. S-Adenosyl-L-methionine + 3-[(1-Carboxyvinyl)oxy]benzoate + H2O <=> 6-Amino-6-deoxyfutalosine + L-Methionine + HCO3- (R10667, EC 2.5.1.120). Catalysed by aminodeoxyfutalosine synthase: mqnE (PSR62_18180).
Step 3: 6-Amino-6-deoxyfutalosine => Futalosine. 6-Amino-6-deoxyfutalosine + H2O <=> Futalosine + Ammonia (R10695, EC 3.5.4.40). Catalysed by aminodeoxyfutalosine deaminase: PSR62_07255.
Step 4: Futalosine => Dehypoxanthine futalosine. Futalosine + H2O <=> Dehypoxanthine futalosine + Hypoxanthine (R08587, EC 3.2.2.26). Catalysed by futalosine hydrolase: mqnB (PSR62_21100).
Step 5: Dehypoxanthine futalosine => Cyclic dehypoxanthine futalosine. Dehypoxanthine futalosine + S-Adenosyl-L-methionine <=> Cyclic dehypoxanthine futalosine + 5'-Deoxyadenosine + L-Methionine (R08588, EC 1.21.98.1). Catalysed by cyclic dehypoxanthinyl futalosine synthase: mqnC (PSR62_17225).
Step 6: Cyclic dehypoxanthine futalosine => 1,4-Dihydroxy-6-naphthoate. Cyclic dehypoxanthine futalosine <=> 1,4-Dihydroxy-6-naphthoate + Glycerone (R08589, EC 4.1.99.29). Catalysed by 5,8-dihydroxy-2-naphthoate synthase: PSR62_25270.

Further reactions:
- 4-Hydroxybenzoate + all-trans-Polyprenyl diphosphate => 4-Hydroxy-3-polyprenylbenzoate. all-trans-Polyprenyl diphosphate + 4-Hydroxybenzoate <=> 4-Hydroxy-3-polyprenylbenzoate + Diphosphate (R05000, EC 2.5.1.39). Catalysed by 4-hydroxybenzoate polyprenyltransferase: ubiA (PSR62_18175).
- 2-Methoxy-6-all-trans-polyprenyl-1,4-benzoquinol => 5-Methoxy-2-methyl-3-(all-trans-polyprenyl)benzene-1,4-diol. S-Adenosyl-L-methionine + 2-Methoxy-6-all-trans-polyprenyl-1,4-benzoquinol <=> S-Adenosyl-L-homocysteine + 5-Methoxy-2-methyl-3-(all-trans-polyprenyl)benzene-1,4-diol (R09737, EC 2.1.1.201). Catalysed by demethylmenaquinone methyltransferase / 2-methoxy-6-polyprenyl-1,4-benzoquinol methylase: ubiE (PSR62_18165).
- Demethylmenaquinol => Menaquinol. Demethylmenaquinol + S-Adenosyl-L-methionine <=> Menaquinol + S-Adenosyl-L-homocysteine (R09736, EC 2.1.1.163). Catalysed by demethylmenaquinone methyltransferase / 2-methoxy-6-polyprenyl-1,4-benzoquinol methylase: ubiE.
- 4-Hydroxy-3-polyprenylbenzoate => 2-Polyprenylphenol. 2-Polyprenylphenol + CO2 <=> 4-Hydroxy-3-polyprenylbenzoate (R04985, EC 4.1.1.98). Catalysed by 4-hydroxy-3-polyprenylbenzoate decarboxylase: PSR62_21620; flavin prenyltransferase: PSR62_18170.
- Phylloquinone => Phylloquinol. Phylloquinone + NADH + H+ <=> Phylloquinol + NAD+ (R03816, EC 1.6.5.2). Catalysed by NAD(P)H dehydrogenase (quinone): PSR62_13950.
- Menaquinone => Menaquinol. Menaquinone + H+ + NADH <=> Menaquinol + NAD+ (R02964, EC 1.6.5.2). Catalysed by NAD(P)H dehydrogenase (quinone): PSR62_13950.
- 2-Polyprenyl-6-methoxy-1,4-benzoquinone + S-Adenosyl-L-methionine <=> 2-Polyprenyl-3-methyl-6-methoxy-1,4-benzoquinone + S-Adenosyl-L-homocysteine (R08774). Catalysed by demethylmenaquinone methyltransferase / 2-methoxy-6-polyprenyl-1,4-benzoquinol methylase: ubiE.

Name of this pathway: Ubiquinone and other terpenoid-quinone biosynthesis - Rhodopirellula sp. P2
KEGG pathway rhoi00130
Class: Metabolism > Metabolism of cofactors and vitamins

Modules complete in this genome:
- Menaquinone biosynthesis, futalosine pathway (M00930)
